Pathway: RNA polymerase - Thioflavicoccus mobilis
KEGG pathway tmb03020
Organism: Thioflavicoccus mobilis (Prokaryotes > Bacteria > other Gammaproteobacteria > Thioflavicoccus)
Projected from a reference pathway through KEGG orthologs, so not all of it need apply to this organism.
Class: Genetic Information Processing > Transcription

[Genes]
Thimo_2867: DNA-directed RNA polymerase, beta subunit [K03043; EC 2.7.7.6]
Thimo_2866: DNA-directed RNA polymerase, beta'' subunit, predominant form [K03046; EC 2.7.7.6]
Thimo_2834: DNA-directed RNA polymerase, alpha subunit [K03040; EC 2.7.7.6]
Thimo_0756: DNA-directed RNA polymerase, omega subunit [K03060; EC 2.7.7.6]
